Organism: Paxillus involutus ATCC 200175. Proteins placed by automatic annotation (unreviewed entries).

Sub-pathway: D-glyceraldehyde 3-phosphate and glycerone phosphate from D-glucose
Step 2 of 4: glucose-6-phosphate isomerase (EC 5.3.1.9). Genes: pgi (PAXINDRAFT_155706, A0A0C9SZ61), pgi (PAXINDRAFT_169248, A0A0C9U7J9)
  alpha-D-glucose 6-phosphate = beta-D-fructose 6-phosphate [RHEA:11816]
Step 3 of 4: 6-phosphofructokinase (EC 2.7.1.11). Genes: PAXINDRAFT_28040 (A0A0C9SUE2), PAXINDRAFT_172074 (A0A0C9TJ24)
  beta-D-fructose 6-phosphate + ATP = beta-D-fructose 1,6-bisphosphate + ADP + H(+) [RHEA:16109]
Step 4 of 4: fructose-bisphosphate aldolase (EC 4.1.2.13). Genes: PAXINDRAFT_170064 (A0A0C9U3V5)
  beta-D-fructose 1,6-bisphosphate = D-glyceraldehyde 3-phosphate + dihydroxyacetone phosphate [RHEA:14729]

Sub-pathway: pyruvate from D-glyceraldehyde 3-phosphate
Step 4 of 5: phosphopyruvate hydratase (EC 4.2.1.11). Genes: PAXINDRAFT_17004 (A0A0C9T2M0)
  (2R)-2-phosphoglycerate = phosphoenolpyruvate + H2O [RHEA:10164]

Pathway: glycolysis (carbohydrate degradation) in Paxillus involutus ATCC 200175.
